LPS lipid A biosynthesis in Kiloniella litopenaei

Class: Bacterial outer membrane biogenesis. Proteins placed by automatic annotation (unreviewed entries).

Member: UDP-N-acetylglucosamine diphosphorylase (EC 2.7.7.23); glucosamine-1-phosphate N-acetyltransferase (EC 2.3.1.157). Genes: glmU (WH95_13445, A0A0M2R471)
  N-acetyl-alpha-D-glucosamine 1-phosphate + UTP + H(+) = UDP-N-acetyl-alpha-D-glucosamine + diphosphate [RHEA:13509]
  alpha-D-glucosamine 1-phosphate + acetyl-CoA = N-acetyl-alpha-D-glucosamine 1-phosphate + CoA + H(+) [RHEA:13725]
Member: UDP-3-O-(3-hydroxymyristoyl)glucosamine N-acyltransferase (EC 2.3.1.191). Genes: lpxD (WH95_07570, A0A0M2RAT9)
  a UDP-3-O-[(3R)-3-hydroxyacyl]-alpha-D-glucosamine + a (3R)-hydroxyacyl-[ACP] = a UDP-2-N,3-O-bis[(3R)-3-hydroxyacyl]-alpha-D-glucosamine + holo-[ACP] + H(+) [RHEA:53836]
Member: lipid-A-disaccharide synthase (EC 2.4.1.182). Genes: lpxB (WH95_07590, A0A0M2RDA7)
  a lipid X + a UDP-2-N,3-O-bis[(3R)-3-hydroxyacyl]-alpha-D-glucosamine = a lipid A disaccharide + UDP + H(+) [RHEA:67828]
